L-lysine biosynthesis via DAP pathway in Francisella tularensis subsp. tularensis SCHU S4

Class: Amino-acid biosynthesis. Proteins placed by automatic annotation (unreviewed entries).

Sub-pathway: (S)-tetrahydrodipicolinate from L-aspartate
Step 2 of 4: aspartate-semialdehyde dehydrogenase (EC 1.2.1.11). Genes: asd (FTT_0425c, Q5NHM4)
  L-aspartate 4-semialdehyde + phosphate + NADP(+) = 4-phospho-L-aspartate + NADPH + H(+) [RHEA:24284]
